Valine, leucine and isoleucine degradation - Candidatus Izimoplasma sp. HR1
KEGG pathway mbj00280
Organism: Candidatus Izimoplasma sp. HR1 (Prokaryotes > Bacteria > Mycoplasmatota > Izemoplasma)
Derived from the reference map by orthology, which does not show that the pathway is active here.
Class: Metabolism > Amino acid metabolism

Reactions
L-Leucine <=> 4-Methyl-2-oxopentanoate. L-Leucine + 2-Oxoglutarate <=> 4-Methyl-2-oxopentanoate + L-Glutamate (R01090, EC 2.6.1.42). Catalysed by branched-chain amino acid aminotransferase: ilvE (KQ51_01038).
Enzyme N6-(dihydrolipoyl)lysine => Enzyme N6-(lipoyl)lysine. Enzyme N6-(dihydrolipoyl)lysine + NAD+ <=> Enzyme N6-(lipoyl)lysine + NADH + H+ (R07618, EC 1.8.1.4). Catalysed by dihydrolipoyl dehydrogenase: pdhD (KQ51_01100).
Acetyl-CoA <=> Acetoacetyl-CoA. 2 Acetyl-CoA <=> CoA + Acetoacetyl-CoA (R00238, EC 2.3.1.9). Catalysed by acetyl-CoA C-acetyltransferase: thlA (KQ51_01049).
(S)-Methylmalonate semialdehyde => Methylmalonate. (S)-Methylmalonate semialdehyde + NAD+ + H2O <=> Methylmalonate + NADH + H+ (R03869, EC 1.2.1.3). Catalysed by aldehyde dehydrogenase (NAD+): alkH (KQ51_01559).
L-Valine <=> 3-Methyl-2-oxobutanoic acid. L-Valine + 2-Oxoglutarate <=> 3-Methyl-2-oxobutanoic acid + L-Glutamate (R01214, EC 2.6.1.42). Catalysed by branched-chain amino acid aminotransferase: ilvE.
L-Isoleucine <=> (S)-3-Methyl-2-oxopentanoic acid. L-Isoleucine + 2-Oxoglutarate <=> (S)-3-Methyl-2-oxopentanoic acid + L-Glutamate (R02199, EC 2.6.1.42). Catalysed by branched-chain amino acid aminotransferase: ilvE.
